# Protein biosynthesis > translation initiation > eIF2A-eIF5B initiator tRNA carrier complex > component eIF2A

Organism: Lotus japonicus
Source: MapMan bin assignment (MapMan store resource 543)

Genes assigned to this bin (2):
- lotjagi6g1v0109800_lc
- lotjagi1g1v0485900

Identifier: 17.3.3.1
Parent bin: Protein biosynthesis > translation initiation > eIF2A-eIF5B initiator tRNA carrier complex
